Organism: Lonicera japonica
Source: MapMan bin assignment (PLAZA 5.0)

Genes assigned to this bin (1):
- Lj4C15T2

MapMan bin: Lipid metabolism > lipid degradation > fatty acid degradation > alternative beta-oxidation > monofunctional enoyl-CoA hydratase
Identifier: 5.7.3.3.1
Parent bin: Lipid metabolism > lipid degradation > fatty acid degradation > alternative beta-oxidation
